One subsystem of EMBL GEMs Bradyrhizobium neotropicale BR 10247, a genome-scale metabolic model of Bradyrhizobium neotropicale BR 10247: 166 reactions and 147 genes (part 1 of 2).
The model file names no subsystems; reactions are grouped by the subsystem or pathway that their identifiers have in BiGG, VMH, KEGG or MetaCyc, so a group may be only a fragment of its pathway.

reaction | equation | compartment | EC | gene rule | PMID
2-Acyl-sn-glycero-3-phosphoethanolamine (n-C14:1) transporter via facilitated diffusion (periplasm) | 2-Acyl-sn-glycero-3-phosphoethanolamine (n-C14:1) [periplasm] => 2-Acyl-sn-glycero-3-phosphoethanolamine (n-C14:1) [cytosol] | several | - | - | -
2-Acyl-sn-glycero-3-phosphoethanolamine (n-C16:1) transporter via facilitated diffusion (periplasm) | 2-Acyl-sn-glycero-3-phosphoethanolamine (n-C16:1) [periplasm] => 2-Acyl-sn-glycero-3-phosphoethanolamine (n-C16:1) [cytosol] | several | - | - | -
2-Acyl-sn-glycero-3-phosphoglycerol (n-C12:0) transporter via facilitated diffusion (periplasm) | 2-Acyl-sn-glycero-3-phosphoglycerol (n-C12:0) [periplasm] => 2-Acyl-sn-glycero-3-phosphoglycerol (n-C12:0) [cytosol] | several | - | - | -
2-Acyl-sn-glycero-3-phosphoglycerol (n-C14:0) transporter via facilitated diffusion (periplasm) | 2-Acyl-sn-glycero-3-phosphoglycerol (n-C14:0) [periplasm] => 2-Acyl-sn-glycero-3-phosphoglycerol (n-C14:0) [cytosol] | several | - | - | -
2-Acyl-sn-glycero-3-phosphoglycerol (n-C14:1) transporter via facilitated diffusion (periplasm) | 2-Acyl-sn-glycero-3-phosphoglycerol (n-C14:1) [periplasm] => 2-Acyl-sn-glycero-3-phosphoglycerol (n-C14:1) [cytosol] | several | - | - | -
2-Acyl-sn-glycero-3-phosphoglycerol (n-C16:0) transporter via facilitated diffusion (periplasm) | 2-Acyl-sn-glycero-3-phosphoglycerol (n-C16:0) [periplasm] => 2-Acyl-sn-glycero-3-phosphoglycerol (n-C16:0) [cytosol] | several | - | - | -
2-Acyl-sn-glycero-3-phosphoglycerol (n-C16:1) transporter via facilitated diffusion (periplasm) | 2-Acyl-sn-glycero-3-phosphoglycerol (n-C16:1) [periplasm] => 2-Acyl-sn-glycero-3-phosphoglycerol (n-C16:1) [cytosol] | several | - | - | -
2-Acyl-sn-glycero-3-phosphoglycerol (n-C18:0) transporter via facilitated diffusion (periplasm) | 2-Acyl-sn-glycero-3-phosphoglycerol (n-C18:0) [periplasm] => 2-Acyl-sn-glycero-3-phosphoglycerol (n-C18:0) [cytosol] | several | - | - | -
2-Acyl-sn-glycero-3-phosphoglycerol (n-C18:1) transporter via facilitated diffusion (periplasm) | 2-Acyl-sn-glycero-3-phosphoglycerol (n-C18:1) [periplasm] => 2-Acyl-sn-glycero-3-phosphoglycerol (n-C18:1) [cytosol] | several | - | - | -
2DHGLCNkt tpp | H+ [periplasm] + 2-Dehydro-D-gluconate [periplasm] => H+ [cytosol] + 2-Dehydro-D-gluconate [cytosol] | several | - | - | -
3,4DHBZ1t LPAREN pp RPAREN | H+ [periplasm] + 3,4-Dihydroxybenzoate [periplasm] <=> H+ [cytosol] + 3,4-Dihydroxybenzoate [cytosol] | several | - | WP_063680917.1 | -
DHCINM transport via diffusion   periplasm | 3,4-Dihydroxy-trans-cinnamate [periplasm] <=> 3,4-Dihydroxy-trans-cinnamate [cytosol] | several | - | - | -
H+/Isovalerate symport (periplasm) | H+ [periplasm] + 3-Methylbutanoic acid [periplasm] => H+ [cytosol] + 3-Methylbutanoic acid [cytosol] | several | - | - | -
4 hydroxyphenylacetate transport in via proton symport periplasm | H+ [periplasm] + 4-Hydroxyphenylacetate [periplasm] => H+ [cytosol] + 4-Hydroxyphenylacetate [cytosol] | several | - | WP_027555791.1 or WP_063679760.1 or WP_063680607.1 or WP_063682185.1 | -
Acetate reversible transport via proton symport (periplasm) | Acetate [periplasm] + H+ [periplasm] <=> Acetate [cytosol] + H+ [cytosol] | several | - | WP_063677211.1 | -
2-oxoglutarate reversible transport via symport (periplasm) | 2-Oxoglutarate [periplasm] + H+ [periplasm] <=> 2-Oxoglutarate [cytosol] + H+ [cytosol] | several | - | WP_063680835.1 or WP_063681276.1 | -
D-alanyl-D-alanine (DalaDala) transport via ABC system (periplasm) | ATP [cytosol] + H2O [cytosol] + D-Alanyl-D-alanine [periplasm] => ADP [cytosol] + D-Alanyl-D-alanine [cytosol] + H+ [cytosol] + Phosphate [cytosol] | several | - | (WP_063679462.1 and WP_063679464.1 and WP_063680062.1 and WP_063680868.1 and WP_082908058.1) or (WP_063680062.1 and WP_063680860.1 and WP_063680865.1 and WP_063680867.1 and WP_063680868.1) or (WP_063680860.1 and WP_063680865.1 and WP_063680867.1 and WP_063680868.1 and WP_063681127.1) | -
L-arginine transport via ABC system (periplasm) | ATP [cytosol] + H2O [cytosol] + L-Arginine [periplasm] => ADP [cytosol] + L-Arginine [cytosol] + H+ [cytosol] + Phosphate [cytosol] | several | 3.6.3.21 | (WP_027552122.1 and WP_063681073.1) or (WP_027555191.1 and WP_063675827.1 and WP_063680300.1 and WP_063680302.1) | -
Arginine/ornithine antiporter (periplasm) | Ornithine [cytosol] + L-Arginine [periplasm] <=> L-Arginine [cytosol] + Ornithine [periplasm] | several | - | WP_027556592.1 | -
L-asparagine reversible transport via proton symport (periplasm) | L-Asparagine [periplasm] + H+ [periplasm] <=> L-Asparagine [cytosol] + H+ [cytosol] | several | - | - | -
Arsenite efflux via ATP hydrolysis (periplasm) | Arsenite [cytosol] + ATP [cytosol] + H2O [cytosol] => ADP [cytosol] + H+ [cytosol] + Phosphate [cytosol] + Arsenite [periplasm] | several | 3.6.3.16 | WP_063679853.1 | -
Arsenate reversible transport via symport (periplasm) | H+ [periplasm] + Arsenate [periplasm] <=> Arsenate [cytosol] + H+ [cytosol] | several | - | WP_063677654.1 | -
L-aspartate transport via ABC system (periplasm) | ATP [cytosol] + H2O [cytosol] + L-Aspartate [periplasm] => ADP [cytosol] + L-Aspartate [cytosol] + H+ [cytosol] + Phosphate [cytosol] | several | 3.6.3.21 | (WP_027552005.1 and WP_027552006.1 and WP_063677538.1 and WP_063678230.1) or (WP_027552005.1 and WP_027552006.1 and WP_063678229.1 and WP_063678230.1) or (WP_027552005.1 and WP_063677536.1 and WP_063677538.1 and WP_063678230.1) or (WP_027552005.1 and WP_063677536.1 and WP_063678229.1 and WP_063678230.1) or (WP_027555191.1 and WP_063675827.1 and WP_063680300.1 and WP_063680302.1) | -
Aspartate transport via proton symport (2 H) (periplasm) | L-Aspartate [periplasm] + 2 H+ [periplasm] => L-Aspartate [cytosol] + 2 H+ [cytosol] | several | - | WP_027553667.1 or WP_063677211.1 | -
L-aspartate transport in via proton symport (periplasm) | L-Aspartate [periplasm] + H+ [periplasm] => L-Aspartate [cytosol] + H+ [cytosol] | several | - | WP_063678564.1 | -
Butanesulfonate transport via ABC system (periplasm) | ATP [cytosol] + H2O [cytosol] + Butanesulfonate [periplasm] => ADP [cytosol] + Butanesulfonate [cytosol] + H+ [cytosol] + Phosphate [cytosol] | several | - | (WP_063675886.1 and WP_063678569.1 and WP_063678570.1) or (WP_063676514.1 and WP_063677870.1 and WP_063677872.1) or (WP_063676514.1 and WP_063677872.1 and WP_063677875.1) | -
Benzoate transport in via proton symport (periplasm) | H+ [periplasm] + Benzoate [periplasm] => H+ [cytosol] + Benzoate [cytosol] | several | - | WP_063677211.1 or WP_063680917.1 | -
Calcium transport via ABC system (periplasm) | ATP [cytosol] + H2O [cytosol] + Calcium [periplasm] => ADP [cytosol] + Calcium [cytosol] + H+ [cytosol] + Phosphate [cytosol] | several | 3.6.3.8 | WP_063677497.1 | -
L-Cysteinylglycine (Cys-Gly) transport via ABC system (periplasm) | ATP [cytosol] + H2O [cytosol] + Cys-Gly [periplasm] => ADP [cytosol] + Cys-Gly [cytosol] + H+ [cytosol] + Phosphate [cytosol] | several | - | (WP_063680062.1 and WP_063680860.1 and WP_063680865.1 and WP_063680867.1 and WP_063680868.1) or (WP_063680860.1 and WP_063680865.1 and WP_063680867.1 and WP_063680868.1 and WP_063681127.1) | -
CO2 transporter via diffusion (periplasm) | CO2 [periplasm] <=> CO2 [cytosol] | several | - | none (spontaneous) | -
Conyferyl alcohol transport via diffusion   periplasm | Coniferol [periplasm] <=> Coniferol [cytosol] | several | - | - | -
L-carnitine outward transport (H+ antiport) | L-Carnitine [periplasm] + H+ [periplasm] <=> L-Carnitine [cytosol] + H+ [cytosol] | several | - | WP_063681276.1 | -
Chromate transport via ABC system (periplasm) | ATP [cytosol] + H2O [cytosol] + Chromate [periplasm] => ADP [cytosol] + H+ [cytosol] + Phosphate [cytosol] + Chromate [cytosol] | several | - | WP_063677259.1 and WP_063677305.1 and WP_063677306.1 and WP_082907807.1 | -
D-alanine transport in via proton symport (periplasm) | D-Alanine [periplasm] + H+ [periplasm] => D-Alanine [cytosol] + H+ [cytosol] | several | - | - | -
D-lactate transport via proton symport (periplasm) | H+ [periplasm] + D-Lactate [periplasm] <=> H+ [cytosol] + D-Lactate [cytosol] | several | - | WP_063679033.1 | -
1-deoxy-d-xyluose transport | H+ [periplasm] + 1-deoxy-D-xylulose [periplasm] => 1-deoxy-D-xylulose [cytosol] + H+ [cytosol] | several | - | - | -
Ethanesulfonate transport via ABC system (periplasm) | ATP [cytosol] + H2O [cytosol] + Ethanesulfonate [periplasm] => ADP [cytosol] + Ethanesulfonate [cytosol] + H+ [cytosol] + Phosphate [cytosol] | several | - | (WP_063676483.1 and WP_063676514.1 and WP_063676516.1) or (WP_063676514.1 and WP_063677870.1 and WP_063677872.1) or (WP_063676514.1 and WP_063677872.1 and WP_063677875.1) | -
Ethanol reversible transport via diffusion (periplasm) | Ethanol [periplasm] <=> Ethanol [cytosol] | several | - | none (spontaneous) | -
Fatty-acid--CoA ligase (isobutanoate transport via vectoral Co-A coupling) | ATP [cytosol] + CoA [cytosol] + H+ [periplasm] + Isobutyrate [periplasm] => AMP [cytosol] + H+ [cytosol] + Diphosphate [cytosol] + Isobutyryl-CoA [cytosol] | several | - | - | -
Iron (II) transport via ABC system (GTP) (periplasm) | GTP [cytosol] + H2O [cytosol] + Fe2+ [periplasm] => Fe2+ [cytosol] + GDP [cytosol] + H+ [cytosol] + Phosphate [cytosol] | several | - | WP_027553135.1 | -
Iron (III) transport via ABC system (GTP) (periplasm) | GTP [cytosol] + H2O [cytosol] + Fe3+ [periplasm] => Fe3+ [cytosol] + GDP [cytosol] + H+ [cytosol] + Phosphate [cytosol] | several | - | WP_027553135.1 | -
Enterochelin transport2 via ABC system periplasm | ATP [cytosol] + Enterochelin [cytosol] + H2O [cytosol] => ADP [cytosol] + H+ [cytosol] + Phosphate [cytosol] + Enterochelin [periplasm] | several | - | WP_063676981.1 | -
Enterochelin transport (secretion) | Enterochelin [cytosol] + H+ [periplasm] => H+ [cytosol] + Enterochelin [periplasm] | several | - | WP_063679357.1 | -
Fumarate transport via proton symport (2 H) (periplasm) | Fumarate [periplasm] + 2 H+ [periplasm] => Fumarate [cytosol] + 2 H+ [cytosol] | several | - | WP_027553667.1 or WP_063677211.1 | -
Succinate:fumarate antiporter (periplasm) | Succinate [cytosol] + Fumarate [periplasm] <=> Fumarate [cytosol] + Succinate [periplasm] | several | - | - | -
Succinate transport via proton symport (2 H) (periplasm) | 2 H+ [periplasm] + Succinate [periplasm] => 2 H+ [cytosol] + Succinate [cytosol] | several | - | WP_027553667.1 or WP_063677211.1 | -
Citrate transport via succinate antiport (periplasm) | Succinate [cytosol] + Citrate [periplasm] => Citrate [cytosol] + Succinate [periplasm] | several | - | WP_063680330.1 | -
Citrate transport out via proton antiport (periplasm) | Citrate [cytosol] + H+ [periplasm] => H+ [cytosol] + Citrate [periplasm] | several | - | - | -
CITt kt | Citrate [periplasm] + H+ [periplasm] => Citrate [cytosol] + H+ [cytosol] | several | - | WP_063681961.1 | -
Tartrate/succinate antiporter (periplasm) | Succinate [cytosol] + L-tartrate [periplasm] <=> L-tartrate [cytosol] + Succinate [periplasm] | several | - | WP_063680330.1 | -
Sn-glycerol-3-phosphocholine transport via ABC system (periplasm) | ATP [cytosol] + H2O [cytosol] + Sn-Glycero-3-phosphocholine [periplasm] => ADP [cytosol] + Sn-Glycero-3-phosphocholine [cytosol] + H+ [cytosol] + Phosphate [cytosol] | several | - | WP_027550082.1 and WP_027550083.1 and WP_027551587.1 and WP_082907974.1 | -
Sn-glycerol-3-phosphoethanolamine transport via ABC system (periplasm) | ATP [cytosol] + H2O [cytosol] + Sn-Glycero-3-phosphoethanolamine [periplasm] => ADP [cytosol] + Sn-Glycero-3-phosphoethanolamine [cytosol] + H+ [cytosol] + Phosphate [cytosol] | several | - | WP_027550082.1 and WP_027550083.1 and WP_027551587.1 and WP_082907974.1 | -
Sn-glycerol-3-phosphoglycerol transport via ABC system (periplasm) | ATP [cytosol] + H2O [cytosol] + Glycerophosphoglycerol [periplasm] => ADP [cytosol] + Glycerophosphoglycerol [cytosol] + H+ [cytosol] + Phosphate [cytosol] | several | - | WP_027550082.1 and WP_027550083.1 and WP_027551587.1 and WP_082907974.1 | -
Sn-glycerol-3-phosphoethanolamine transport via ABC system (periplasm) | ATP [cytosol] + H2O [cytosol] + Sn-Glycero-3-phospho-1-inositol [periplasm] => ADP [cytosol] + Sn-Glycero-3-phospho-1-inositol [cytosol] + H+ [cytosol] + Phosphate [cytosol] | several | - | WP_027550082.1 and WP_027550083.1 and WP_027551587.1 and WP_082907974.1 | -
Sn-glycerol-3-phosphoserine transport via ABC system (periplasm) | ATP [cytosol] + H2O [cytosol] + Glycerophosphoserine [periplasm] => ADP [cytosol] + Glycerophosphoserine [cytosol] + H+ [cytosol] + Phosphate [cytosol] | several | - | WP_027550082.1 and WP_027550083.1 and WP_027551587.1 and WP_082907974.1 | -
D-galactose transport via ABC system (periplasm) | ATP [cytosol] + H2O [cytosol] + D-Galactose [periplasm] => ADP [cytosol] + D-Galactose [cytosol] + H+ [cytosol] + Phosphate [cytosol] | several | 3.6.3.17 | WP_063681222.1 and WP_063681223.1 and WP_063681224.1 and WP_063681225.1 | -
D-galactarte transport via proton symport, reversible (periplasm) | D-Galactarate [periplasm] + H+ [periplasm] <=> D-Galactarate [cytosol] + H+ [cytosol] | several | - | WP_063677846.1 or WP_082908175.1 | -
D-galactose transport in via proton symport (periplasm) | D-Galactose [periplasm] + H+ [periplasm] => D-Galactose [cytosol] + H+ [cytosol] | several | - | WP_063679674.1 | -
D-galacturonate transport via proton symport, reversible (periplasm) | D-Galacturonate [periplasm] + H+ [periplasm] <=> D-Galacturonate [cytosol] + H+ [cytosol] | several | - | WP_063681123.1 | -
D-glucose transport via ABC system (periplasm) | ATP [cytosol] + H2O [cytosol] + D-Glucose [periplasm] => ADP [cytosol] + D-Glucose [cytosol] + H+ [cytosol] + Phosphate [cytosol] | several | 3.6.3.17 | WP_027555480.1 and WP_063676913.1 and WP_063676914.1 and WP_063676915.1 | -
D-glucarate transport via proton symport, reversible (periplasm) | D-Glucarate [periplasm] + H+ [periplasm] <=> D-Glucarate [cytosol] + H+ [cytosol] | several | - | WP_063677846.1 or WP_082908175.1 | -
D-glucose transport in via proton symport (periplasm) | D-Glucose [periplasm] + H+ [periplasm] => D-Glucose [cytosol] + H+ [cytosol] | several | - | WP_063679674.1 or WP_063682210.1 | -
D-glucuronate transport via proton symport, reversible (periplasm) | D-Glucuronate [periplasm] + H+ [periplasm] <=> D-Glucuronate [cytosol] + H+ [cytosol] | several | - | WP_063681123.1 | -
L-glutamine transport via ABC system (periplasm) | ATP [cytosol] + H2O [cytosol] + L-Glutamine [periplasm] => ADP [cytosol] + L-Glutamine [cytosol] + H+ [cytosol] + Phosphate [cytosol] | several | 3.6.3.21 | (WP_027552122.1 and WP_063681073.1) or (WP_027552122.1 and WP_063677631.1 and WP_063677672.1) or (WP_027552122.1 and WP_063677672.1 and WP_063682242.1) or (WP_027552122.1 and WP_063682242.1 and WP_063682243.1) | -
L-glutamate transport via ABC system (periplasm) | ATP [cytosol] + H2O [cytosol] + L-Glutamate [periplasm] => ADP [cytosol] + L-Glutamate [cytosol] + H+ [cytosol] + Phosphate [cytosol] | several | 3.6.3.21 | (WP_027552005.1 and WP_027552006.1 and WP_063677538.1 and WP_063678230.1) or (WP_027552005.1 and WP_027552006.1 and WP_063678229.1 and WP_063678230.1) or (WP_027552005.1 and WP_063677536.1 and WP_063677538.1 and WP_063678230.1) or (WP_027552005.1 and WP_063677536.1 and WP_063678229.1 and WP_063678230.1) or (WP_027555191.1 and WP_063675827.1 and WP_063680300.1 and WP_063680302.1) | -
L-glutamate transport via proton symport, reversible (periplasm) | L-Glutamate [periplasm] + H+ [periplasm] <=> L-Glutamate [cytosol] + H+ [cytosol] | several | - | WP_063678564.1 | -
Sn-Glycerol 2-phosphate transport via ABC system (periplasm) | ATP [cytosol] + H2O [cytosol] + Glycerol 2-phosphate [periplasm] => ADP [cytosol] + Glycerol 2-phosphate [cytosol] + H+ [cytosol] + Phosphate [cytosol] | several | - | WP_027550082.1 and WP_027550083.1 and WP_027551587.1 and WP_082907974.1 | -
Sn-Glycerol 3-phosphate transport via ABC system (periplasm) | ATP [cytosol] + H2O [cytosol] + Glycerol 3-phosphate [periplasm] => ADP [cytosol] + Glycerol 3-phosphate [cytosol] + H+ [cytosol] + Phosphate [cytosol] | several | 3.6.3.20 | WP_027550082.1 and WP_027550083.1 and WP_027551587.1 and WP_082907974.1 | -
D-glycerate transport via proton symport, reversible (periplasm) | (R)-Glycerate [periplasm] + H+ [periplasm] <=> (R)-Glycerate [cytosol] + H+ [cytosol] | several | - | WP_063677846.1 or WP_082908175.1 | -
Glycolate transport via proton symport, reversible (periplasm) | Glycolate [periplasm] + H+ [periplasm] <=> Glycolate [cytosol] + H+ [cytosol] | several | - | WP_063679033.1 | -
Glycerol transport via channel (periplasm) | Glycerol [cytosol] <=> Glycerol [periplasm] | several | - | none (spontaneous) | -
Guanine transport via diffusion (periplasm) | Guanine [periplasm] <=> Guanine [cytosol] | several | - | - | -
H2O transport via diffusion (periplasm) | H2O [periplasm] <=> H2O [cytosol] | several | - | WP_063677150.1 or WP_063677413.1 (can also be spontaneous) | -
Hydrogen transport diffusion (periplasm) | H2 [periplasm] <=> H2 [cytosol] | several | - | none (spontaneous) | -
Hexanoate transport via proton symport, reversible (periplasm) | H+ [periplasm] + Hexanoate (n-C6:0) [periplasm] <=> H+ [cytosol] + Hexanoate (n-C6:0) [cytosol] | several | - | - | -
L-histidine transport via ABC system (periplasm) | ATP [cytosol] + H2O [cytosol] + L-Histidine [periplasm] => ADP [cytosol] + H+ [cytosol] + L-Histidine [cytosol] + Phosphate [cytosol] | several | 3.6.3.21 | (WP_027552122.1 and WP_063681073.1) or (WP_027555191.1 and WP_063675827.1 and WP_063680300.1 and WP_063680302.1) | -
ICITt kt | H+ [periplasm] + Isocitrate [periplasm] <=> H+ [cytosol] + Isocitrate [cytosol] | several | - | WP_063681961.1 | -
L-isoleucine transport via ABC system (periplasm) | ATP [cytosol] + H2O [cytosol] + L-Isoleucine [periplasm] => ADP [cytosol] + H+ [cytosol] + L-Isoleucine [cytosol] + Phosphate [cytosol] | several | - | (WP_027555191.1 and WP_063675827.1 and WP_063680300.1 and WP_063680302.1) or (WP_027549631.1 and WP_027549634.1 and WP_063678710.1 and WP_063681323.1 and WP_063682173.1) or (WP_027552533.1 and WP_027552535.1 and WP_063678958.1 and WP_063679320.1 and WP_063679322.1) or (WP_027552533.1 and WP_063677865.1 and WP_063679320.1 and WP_063679321.1 and WP_063679322.1) or (WP_027552533.1 and WP_063677894.1 and WP_063679321.1 and WP_063679322.1 and WP_063681928.1) or (WP_027552533.1 and WP_063677895.1 and WP_063679320.1 and WP_063679321.1 and WP_063679322.1) or (WP_027552533.1 and WP_063679320.1 and WP_063679321.1 and WP_063679322.1 and WP_063679444.1) or (WP_027552533.1 and WP_063679320.1 and WP_063679321.1 and WP_063679322.1 and WP_063681928.1) or (WP_027552533.1 and WP_063679320.1 and WP_063679321.1 and WP_063679444.1 and WP_063681929.1) | -
Isethionate transport via ABC system (periplasm) | ATP [cytosol] + H2O [cytosol] + Isethionic acid [periplasm] => ADP [cytosol] + H+ [cytosol] + Isethionic acid [cytosol] + Phosphate [cytosol] | several | - | (WP_063675886.1 and WP_063678569.1 and WP_063678570.1) or (WP_063676483.1 and WP_063676514.1 and WP_063676516.1) or (WP_063676514.1 and WP_063677870.1 and WP_063677872.1) or (WP_063676514.1 and WP_063677872.1 and WP_063677875.1) | -
KDO(2)-lipid IV A transport via ABC system (periplasm) | ATP [cytosol] + H2O [cytosol] + KDO(2)-lipid IV(A) [cytosol] => ADP [cytosol] + H+ [cytosol] + Phosphate [cytosol] + KDO(2)-lipid IV(A) [periplasm] | several | - | WP_063676040.1 or WP_063676352.1 | -
L-leucine transport via ABC system (periplasm) | ATP [cytosol] + H2O [cytosol] + L-Leucine [periplasm] => ADP [cytosol] + H+ [cytosol] + L-Leucine [cytosol] + Phosphate [cytosol] | several | - | (WP_027552533.1 and WP_063677894.1 and WP_063679321.1 and WP_063679322.1) or (WP_027555191.1 and WP_063675827.1 and WP_063680300.1 and WP_063680302.1) or (WP_027549631.1 and WP_027549634.1 and WP_063678710.1 and WP_063681323.1 and WP_063682173.1) or (WP_027552533.1 and WP_027552535.1 and WP_063678958.1 and WP_063679320.1 and WP_063679322.1) or (WP_027552533.1 and WP_063677865.1 and WP_063679320.1 and WP_063679321.1 and WP_063679322.1) or (WP_027552533.1 and WP_063677894.1 and WP_063679321.1 and WP_063679322.1 and WP_063681928.1) or (WP_027552533.1 and WP_063677895.1 and WP_063679320.1 and WP_063679321.1 and WP_063679322.1) or (WP_027552533.1 and WP_063679320.1 and WP_063679321.1 and WP_063679322.1 and WP_063679444.1) or (WP_027552533.1 and WP_063679320.1 and WP_063679321.1 and WP_063679322.1 and WP_063680044.1) or (WP_027552533.1 and WP_063679320.1 and WP_063679321.1 and WP_063679322.1 and WP_063681928.1) or (WP_027552533.1 and WP_063679320.1 and WP_063679321.1 and WP_063679444.1 and WP_063681929.1) or (WP_027552533.1 and WP_063679320.1 and WP_063679321.1 and WP_063680044.1 and WP_063681929.1) | -
L-lactate reversible transport via proton symport (periplasm) | H+ [periplasm] + L-Lactate [periplasm] <=> H+ [cytosol] + L-Lactate [cytosol] | several | - | WP_063679033.1 | -
D-Malate transport via proton symport (2 H) (periplasm) | 2 H+ [periplasm] + D-Malate [periplasm] => 2 H+ [cytosol] + D-Malate [cytosol] | several | - | WP_027553667.1 or WP_063677211.1 | -
Malate transport via proton symport (2 H) (periplasm) | 2 H+ [periplasm] + L-Malate [periplasm] => 2 H+ [cytosol] + L-Malate [cytosol] | several | - | WP_027553667.1 or WP_063677211.1 | -
Methanol reversible transport via diffusion (periplasm) | Methanol [periplasm] <=> Methanol [cytosol] | several | - | none (spontaneous) | -
L-methionine transport via ABC system (periplasm) | ATP [cytosol] + H2O [cytosol] + L-Methionine [periplasm] => ADP [cytosol] + H+ [cytosol] + L-Methionine [cytosol] + Phosphate [cytosol] | several | - | (WP_027555627.1 and WP_063680331.1) or (WP_027555627.1 and WP_063680331.1 and WP_063681924.1) or (WP_027555191.1 and WP_063675827.1 and WP_063680300.1 and WP_063680302.1) | -
Methanesulfonate transport via ABC system (periplasm) | ATP [cytosol] + H2O [cytosol] + Methanesulfonate [periplasm] => ADP [cytosol] + H+ [cytosol] + Methanesulfonate [cytosol] + Phosphate [cytosol] | several | - | (WP_063676483.1 and WP_063676514.1 and WP_063676516.1) or (WP_063676514.1 and WP_063677870.1 and WP_063677872.1) or (WP_063676514.1 and WP_063677872.1 and WP_063677875.1) | -

Subsystem: Transport, Inner Membrane